Clusters of the STRING functional association network
Organism: Escherichia coli UMN026

DNA damage, and Helicase: hepA, polB, dinB, sbcC, sbcD, recR, uvrB, dinG, sulA, dinI, umuD, umuC, topB, yoaA, ruvB, ruvA, ruvC, uvrC, sbcB, yejH, recO, recN, recX, recA, mutS, exo, recJ, recF, dnaN, rep, uvrD, recQ, polA, lexA, uvrA, radA
SOS response, and Homologous recombination: polB, dinB, recR, uvrB, sulA, dinI, umuD, umuC, ruvB, ruvA, ruvC, uvrC, sbcB, recO, recN, recX, recA, recJ, recF, dnaN, rep, uvrD, recQ, lexA, uvrA, radA
Mixed, incl. X-Pro dipeptidyl-peptidase (S15 family), and Serine aminopeptidase, S33: yagP, CAR11527.1, opdE, ycjY, ycjZ
Mixed, incl. SOS response, and DNA helicase, UvrD/REP type: recR, uvrB, ruvB, ruvA, ruvC, uvrC, sbcB, recO, recX, recJ, recF, rep, uvrD, recQ, uvrA, radA
DNA helicase complex, and Homologous recombination: recR, ruvB, ruvA, ruvC, sbcB, recO, recX, recJ, recF, recQ, radA
Bacterial nucleoid, and DHHA1 domain: recR, sbcB, recO, recJ, recF, recQ
DNA binding HTH domain, AraC-type, and Transcription regulator MAATS, C-terminal: araC, ykgA, ykgD, acrR, CAR11853.1, envY, marC, marR, marA, marB, ydiP, pocR, ypdC, yijO, soxS, soxR, melR, yjiE
Transcription regulator HTH, AraC- type, and AraC-type arabinose-binding/dimerisation domain: araC, ykgA, ykgD, CAR11853.1, envY, ydiP, pocR, ypdC, yijO, melR, yjiE
Helix_turn_helix, arabinose operon control protein, and AraC-type arabinose-binding/dimerisation domain: ykgA, ykgD, ydiP, pocR, ypdC, yjiE
Mixed, incl. Transcription regulator MAATS, C-terminal, and MerR-type HTH domain: acrR, marR, marA, marB, soxS, soxR
Mixed, incl. Carbonic anhydrase, and Cyanate transport system protein: yaaA, can, cynR, cynT, cynS, cynX, focA, yeaM, yeaN, yeaO, yrdA
Carbonic anhydrase, and Formate/nitrite transporter, conserved site: can, cynR, cynT, cynS, focA
Cyanate transport system protein, and uroporphyrin-III C-methyltransferase activity: yaaA, cynX, yeaM, yeaN, yeaO
Mixed, incl. YiaAB two helix, and Extracellular polysaccharide metabolic process: ybcI, ybcJ, ybeM, ymgD, ymgG, hlyE, yneG, yneK, ydeA, ydeE, ynfM, slyA, ydhI, ydhJ, ydhK, ydhP, yfcJ, yiaA, yiaB, CAR15676.1, yjbF, yjbG, yjbH, CAR15680.1
Mixed, incl. YiaAB two helix, and Extracellular polysaccharide metabolic process: ybcI, ybcJ, ymgD, ymgG, ydhP, yiaA, yiaB, CAR15676.1, yjbF, yjbG, yjbH, CAR15680.1
Extracellular polysaccharide metabolic process: CAR15676.1, yjbF, yjbG, yjbH, CAR15680.1
YiaAB two helix, and LexA-binding, inner membrane-associated putative hydrolase: ybcI, ybcJ, ydhP, yiaA, yiaB
Mixed, incl. Major Facilitator Superfamily, and Carbon-nitrogen hydrolase: ybeM, hlyE, yneG, yneK, ydeA, ydeE, ynfM, slyA, ydhI, ydhJ, ydhK, yfcJ
Carbon-nitrogen hydrolase, and Major Facilitator Superfamily: ybeM, yneG, yneK, ydeA, ydeE, ynfM, yfcJ
Mixed, incl. Host cell plasma membrane, and Protein of unknown function DUF1656: hlyE, slyA, ydhI, ydhJ, ydhK
Mixed, incl. Xenobiotic transport, and RND efflux pump, membrane fusion protein: cueO, acrB, acrA, cueR, yhhI-4, CAR11870.1, CAR11871.1, CAR11872.1, CAR11873.1, CAR11874.1, cusS, cusR, cusC, cusF, cusB, cusA, ybhT, cmr, macA, macB, mdtG, mdtH, ycfS, mdtK, spy, yebE, mdtA, mdtB, mdtC, mdtD, baeS, baeR, acrD, CAR14177.1, ygaZ, ygaH, mprA, emrA, emrB, CAR14557.1, tolC, envR, acrE, acrF, yhdV, CAR14896.1, mdtE, mdtF, emrD, yjcP, yjcQ, yjcR, yjeJ
Mixed, incl. Xenobiotic transport, and RND efflux pump, membrane fusion protein: acrB, acrA, ybhT, cmr, macA, macB, mdtG, mdtH, ycfS, mdtK, spy, yebE, mdtA, mdtB, mdtC, mdtD, baeS, baeR, acrD, CAR14177.1, ygaZ, ygaH, mprA, emrA, emrB, CAR14557.1, tolC, acrE, acrF, yhdV, mdtE, mdtF, emrD, yjcP, yjcQ, yjcR, yjeJ
Mixed, incl. Xenobiotic transport, and RND efflux pump, membrane fusion protein: acrB, acrA, ybhT, cmr, macA, macB, mdtG, mdtH, mdtK, acrD, CAR14177.1, ygaZ, ygaH, mprA, emrA, emrB, CAR14557.1, tolC, acrE, acrF, mdtE, mdtF, emrD, yjcP, yjcQ, yjcR
Xenobiotic transport, and RND efflux pump, membrane fusion protein: acrB, acrA, ybhT, cmr, macA, macB, mdtG, mdtH, mdtK, acrD, tolC, acrE, acrF, mdtE, mdtF, emrD
Hydrophobe/amphiphile efflux-1 HAE1, and RND efflux pump, membrane fusion protein: acrB, acrA, ybhT, macA, macB, acrD, tolC, acrE, acrF, mdtE, mdtF
Hydrophobe/amphiphile efflux-1 HAE1, and RND efflux pump, membrane fusion protein: acrB, acrA, ybhT, tolC, mdtE, mdtF
Hydrophobe/amphiphile efflux-1 HAE1, and Biotin-lipoyl like: macA, macB, acrD, acrE, acrF
Mixed, incl. Multidrug resistance protein, and Xenobiotic transmembrane transport: cmr, mdtG, mdtH, mdtK, emrD
Mixed, incl. Valine transport, and Efflux pump membrane protein: CAR14177.1, ygaZ, ygaH, mprA, emrA, emrB
Mixed, incl. MMPL family, and TerB-like: ycfS, spy, yebE, mdtA, mdtB, mdtC, mdtD, baeS, baeR, yhdV, yjeJ
Mixed, incl. MMPL family, and Biotin-lipoyl like: mdtA, mdtB, mdtC, mdtD, baeS, baeR
Mixed, incl. Copper ion transport, and Copper ion binding: cueO, cueR, yhhI-4, CAR11870.1, CAR11871.1, CAR11872.1, CAR11873.1, CAR11874.1, cusS, cusR, cusC, cusF, cusB, cusA
Mixed, incl. Copper ion transport, and Protein trimerization: cusS, cusR, cusC, cusF, cusB, cusA
Excision nuclease, and DNA helicase, UvrD/REP type: uvrB, uvrC, rep, uvrD, uvrA
Mixed, incl. Deoxyribonuclease I activity, and Soluble quinoprotein glucose/sorbosone dehydrogenase: CAR11870.1, CAR11871.1, CAR11872.1, CAR11873.1, CAR11874.1
Mostly uncharacterized, incl. YbaK/aminoacyl-tRNA synthetase-associated domain, and Peptidase family M48: ybaK, CAR11736.1, ybaP, siiCA, siiEA, siiBA, siiDA, CAR12964.1, yeaK, CAR13490.1, CAR13491.1, CAR13492.1, CAR13493.1, CAR13494.1, CAR13495.1, CAR13496.1, CAR14168.1, CAR14169.1, yggG
Mixed, incl. YbaK/aminoacyl-tRNA synthetase-associated domain, and Peptidase family M48: ybaK, CAR11736.1, ybaP, siiCA, siiEA, siiBA, siiDA, CAR12964.1, yeaK, CAR14168.1, CAR14169.1, yggG
Mixed, incl. Peptidase family M48, and Type I secretion outer membrane protein, TolC: siiCA, siiEA, siiBA, siiDA, yggG
Mixed, incl. DNA recombination/repair protein RecN, and Restriction endonuclease type IV, Mrr: CAR13492.1, CAR13493.1, CAR13494.1, CAR13495.1, CAR13496.1
Mixed, incl. Programmed cell death, and tRNA-dihydrouridine synthase: yohG, dusC, yohJ, yohK, sanA, yeiS, yfcC
